One subsystem of Gut microbiome atlas model msp_0783, a genome-scale metabolic model of unclassified Clostridiales 4 (metagenomic species pangenome msp_0783): 8 reactions.
The model file names no subsystems; reactions are grouped by the subsystem or pathway that their identifiers have in BiGG, VMH, KEGG or MetaCyc, so a group may be only a fragment of its pathway.

1. Oxalosuccinate:NADP+ oxidoreductase (decarboxylating), EC 1.1.1.42
   H+ + Oxalosuccinate -> CO2 + 2-Oxoglutarate  (cytosol)

2. Pyruvate:carbon-dioxide ligase (ADP-forming), EC 6.4.1.1
   ATP + Pyruvate + H2CO3 <-> ADP + Phosphate + Oxaloacetate + H+  (cytosol)

3. Citrate oxaloacetate-lyase ((pro-3S)-CH2COO- -> acetyl-CoA), EC 2.3.3.1, 2.3.3.3, 4.1.3.7
   H2O + Acetyl-CoA + Oxaloacetate -> CoA + H+ + Citrate  (cytosol)

4. citrate hydro-lyase, EC 4.2.1.3, 4.2.1.4
   Citrate <-> H2O + cis-Aconitate  (cytosol)

5. isocitrate hydro-lyase, EC 4.2.1.3
   Isocitrate <-> H2O + cis-Aconitate  (cytosol)

6. (S)-Malate hydro-lyase, EC 4.2.1.2
   L-Malate <-> H2O + Fumarate  (cytosol)

7. Succinate:ubiquinone oxidoreductase, EC 1.3.5.1
   Succinate + Q <-> Fumarate + QH2  (cytosol)

8. Isocitrate:NADP+ oxidoreductase (decarboxylating), EC 1.1.1.42
   NADPH + H+ + Oxalosuccinate -> NADP + Isocitrate  (cytosol)

Subsystem: Citrate cycle (TCA cycle)